GMP biosynthesis in Methanolobus halotolerans

Class: Purine metabolism. Proteins placed by automatic annotation (unreviewed entries).

Sub-pathway: GMP from XMP (L-Gln route)
Step 1 of 1: GMP synthase (glutamine-hydrolyzing) (EC 6.3.5.2). Genes: guaAA (CUN85_05400, A0A4E0PWM4), guaAB (CUN85_05300, A0A4E0Q6M1)
  XMP + L-glutamine + ATP + H2O = GMP + L-glutamate + AMP + diphosphate + 2 H(+) [RHEA:11680]
